Organism: Glycine max
Source: MapMan bin assignment (MapMan store resource 533)

Genes assigned to this bin (2):
- glyma.03g211100
- LOC100820183 (peroxisome biogenesis protein 6)

MapMan bin: Protein translocation > peroxisome > importomer translocation system > receptor export system > Pex1-Pex6 subcomplex > component Pex6
Identifier: 23.4.1.5.1.2
Parent bin: Protein translocation > peroxisome > importomer translocation system > receptor export system > Pex1-Pex6 subcomplex
